Vitamin B2 metabolism in Blautia hydrogenotrophica ERR1022315
Subsystem of AGORA2 Blautia hydrogenotrophica ERR1022315, a genome-scale metabolic model of Blautia hydrogenotrophica ERR1022315, version 2.01. It holds 4 reactions and 6 genes.

1. GTP diphosphokinase, EC 2.7.6.5
   ATP + GTP → AMP + Guanosine 3-diphosphate 5-triphosphate + proton  (cytosol)
   Genes: ERR1022315.contigs.RAST.CDS.3491 or (ERR1022315.contigs.RAST.CDS.2386 or ERR1022315.contigs.RAST.CDS.2622)

2. 5-Nucleotidase (dTMP), EC 3.1.3.35, 3.1.3.5, 3.1.3.89
   Water + NMN → hydrogenphosphate + N-Ribosylnicotinamide  (cytosol)
   Genes: ERR1022315.contigs.RAST.CDS.2672

3. Riboflavin Kinase, EC 2.7.1.26
   ATP + Riboflavin → ADP + FMN + proton  (cytosol)
   Genes: (ERR1022315.contigs.RAST.CDS.557 or ERR1022315.contigs.RAST.CDS.3267) and (ERR1022315.contigs.RAST.CDS.557 or ERR1022315.contigs.RAST.CDS.3267)

4. FMN Adenylyltransferase, EC 2.7.7.2
   ATP + FMN + proton → Flavin adenine dinucleotide oxidized + Diphosphate  (cytosol)
   Genes: (ERR1022315.contigs.RAST.CDS.557 or ERR1022315.contigs.RAST.CDS.3267) and (ERR1022315.contigs.RAST.CDS.3267 or ERR1022315.contigs.RAST.CDS.557)